Organism: Geosporobacter ferrireducens. Proteins placed by automatic annotation (unreviewed entries).

Sub-pathway: isopentenyl diphosphate from 1-deoxy-D-xylulose 5-phosphate
Step 1 of 6: 1-deoxy-D-xylulose-5-phosphate reductoisomerase (EC 1.1.1.267). Genes: dxr (Gferi_00765, A0A1D8GBI6)
  2-C-methyl-D-erythritol 4-phosphate + NADP(+) = 1-deoxy-D-xylulose 5-phosphate + NADPH + H(+) [RHEA:13717]
Step 2 of 6: 2-C-methyl-D-erythritol 4-phosphate cytidylyltransferase (EC 2.7.7.60). Genes: ispD (Gferi_17165, A0A1D8GJN2)
  2-C-methyl-D-erythritol 4-phosphate + CTP + H(+) = 4-CDP-2-C-methyl-D-erythritol + diphosphate [RHEA:13429]
Step 3 of 6: 4-(cytidine 5'-diphospho)-2-C-methyl-D-erythritol kinase (EC 2.7.1.148). Genes: ispE (Gferi_11600, A0A1D8GGZ0)
  4-CDP-2-C-methyl-D-erythritol + ATP = 4-CDP-2-C-methyl-D-erythritol 2-phosphate + ADP + H(+) [RHEA:18437]
Step 4 of 6: 2-C-methyl-D-erythritol 2,4-cyclodiphosphate synthase (EC 4.6.1.12). Genes: ispF (Gferi_17240, A0A1D8GQV2)
  4-CDP-2-C-methyl-D-erythritol 2-phosphate = 2-C-methyl-D-erythritol 2,4-cyclic diphosphate + CMP [RHEA:23864]
Step 5 of 6: (E)-4-hydroxy-3-methylbut-2-enyl-diphosphate synthase (flavodoxin) (EC 1.17.7.3). Genes: ispG (Gferi_00755, A0A1D8GBG4)
  (2E)-4-hydroxy-3-methylbut-2-enyl diphosphate + oxidized [flavodoxin] + H2O + 2 H(+) = 2-C-methyl-D-erythritol 2,4-cyclic diphosphate + reduced [flavodoxin] [RHEA:43604]
Step 6 of 6: 4-hydroxy-3-methylbut-2-enyl diphosphate reductase (EC 1.17.7.4). Genes: ispH (Gferi_00020, A0A1D8GB49)
  isopentenyl diphosphate + 2 oxidized [2Fe-2S]-[ferredoxin] + H2O = (2E)-4-hydroxy-3-methylbut-2-enyl diphosphate + 2 reduced [2Fe-2S]-[ferredoxin] + 2 H(+) [RHEA:24488]
  dimethylallyl diphosphate + 2 oxidized [2Fe-2S]-[ferredoxin] + H2O = (2E)-4-hydroxy-3-methylbut-2-enyl diphosphate + 2 reduced [2Fe-2S]-[ferredoxin] + 2 H(+) [RHEA:24825]
Step 6 of 6: 4-hydroxy-3-methylbut-2-enyl diphosphate reductase (EC 1.17.7.4). Genes: ispH (Gferi_27295, A0A1D8GQY0)
  dimethylallyl diphosphate + 2 oxidized [2Fe-2S]-[ferredoxin] + H2O = (2E)-4-hydroxy-3-methylbut-2-enyl diphosphate + 2 reduced [2Fe-2S]-[ferredoxin] + 2 H(+) [RHEA:24825]
  isopentenyl diphosphate + 2 oxidized [2Fe-2S]-[ferredoxin] + H2O = (2E)-4-hydroxy-3-methylbut-2-enyl diphosphate + 2 reduced [2Fe-2S]-[ferredoxin] + 2 H(+) [RHEA:24488]

Pathway: isopentenyl diphosphate biosynthesis via DXP pathway (isoprenoid biosynthesis) in Geosporobacter ferrireducens.
